NAD(+) biosynthesis in Nesterenkonia alkaliphila

Class: Cofactor biosynthesis. Proteins placed by automatic annotation (unreviewed entries).

Sub-pathway: nicotinate D-ribonucleotide from nicotinate
Step 1 of 1: nicotinate phosphoribosyltransferase (EC 6.3.4.21). Genes: GNZ21_05330 (A0A7K1UH35)
  5-phospho-alpha-D-ribose 1-diphosphate + nicotinate + ATP + H2O = nicotinate beta-D-ribonucleotide + ADP + phosphate + diphosphate [RHEA:36163]

Sub-pathway: quinolinate from iminoaspartate
Step 1 of 1: quinolinate synthase (EC 2.5.1.72). Genes: nadA (GNZ21_02290, A0A7K1UFE5)
  iminosuccinate + dihydroxyacetone phosphate = quinolinate + phosphate + 2 H2O + H(+) [RHEA:25888]

Sub-pathway: nicotinate D-ribonucleotide from quinolinate
Step 1 of 1: nicotinate-nucleotide diphosphorylase (carboxylating) (EC 2.4.2.19). Genes: GNZ21_02285 (A0A7K1UFJ9)
  nicotinate beta-D-ribonucleotide + CO2 + diphosphate = quinolinate + 5-phospho-alpha-D-ribose 1-diphosphate + 2 H(+) [RHEA:12733]

Sub-pathway: deamido-NAD(+) from nicotinate D-ribonucleotide
Step 1 of 1: nicotinate-nucleotide adenylyltransferase (EC 2.7.7.18). Genes: nadD (GNZ21_11785, A0A7K1UKN7)
  nicotinate beta-D-ribonucleotide + ATP + H(+) = deamido-NAD(+) + diphosphate [RHEA:22860]

Sub-pathway: NAD(+) from deamido-NAD(+) (ammonia route)
Step 1 of 1: NAD(+) synthase (EC 6.3.1.5). Genes: nadE (GNZ21_08255, A0A7K1UIN5)
  deamido-NAD(+) + NH4(+) + ATP = AMP + diphosphate + NAD(+) + H(+) [RHEA:21188]
